Organism: Okibacterium fritillariae. Proteins placed by automatic annotation (unreviewed entries).

Other members. Genes: lspA (SAMN06309945_1704, A0A1T5JN00)

Pathway: lipoprotein biosynthesis (signal peptide cleavage) (protein modification) in Okibacterium fritillariae.
